Lipid metabolism > glycerolipid biosynthesis > phosphatidylethanolamine > mitochondrial phosphatidylserine decarboxylation pathway > membrane juxtaposition-dependent route > MICOS complex
Eucalyptus grandis, MapMan bin assignment (PLAZA 5.0)

Identifier: 5.2.4.3.2.1
Parent bin: Lipid metabolism > glycerolipid biosynthesis > phosphatidylethanolamine > mitochondrial phosphatidylserine decarboxylation pathway > membrane juxtaposition-dependent route
Child terms with annotated genes: Lipid metabolism > glycerolipid biosynthesis > phosphatidylethanolamine > mitochondrial phosphatidylserine decarboxylation pathway > membrane juxtaposition-dependent route > MICOS complex > component Mic60 (1); Lipid metabolism > glycerolipid biosynthesis > phosphatidylethanolamine > mitochondrial phosphatidylserine decarboxylation pathway > membrane juxtaposition-dependent route > MICOS complex > component DGS1 (1)

Lipid metabolism > glycerolipid biosynthesis > phosphatidylethanolamine > mitochondrial phosphatidylserine decarboxylation pathway > membrane juxtaposition-dependent route > MICOS complex > component Mic60 (1):
LOC104418233

Lipid metabolism > glycerolipid biosynthesis > phosphatidylethanolamine > mitochondrial phosphatidylserine decarboxylation pathway > membrane juxtaposition-dependent route > MICOS complex > component DGS1 (1):
LOC104433902
